Organism: Medicago truncatula
Source: MapMan bin assignment (PLAZA 5.0)

Genes assigned to this bin (6):
Medtr1g088775, Medtr7g075090, Medtr8g036020, Medtr8g036035, Medtr8g036040, Medtr8g036050

MapMan bin: Amino acid metabolism > biosynthesis > aspartate family > aspartate-derived amino acids > lysine > hydroxy-tetrahydrodihydrodipicolinate synthase
Identifier: 4.1.2.2.3.1
Parent bin: Amino acid metabolism > biosynthesis > aspartate family > aspartate-derived amino acids > lysine
